Organism: Mus musculus (translated from human by orthology)

Regulation collected from pathway and interaction resources:
- Signalling regulators without a cited paper, each activates [this gene product]: Arnt, Epas1, Hif1a [Wang]
- Signalling regulators without a cited paper, each inhibits [this gene product]: Calca, Pten, Tnf [Wang]
- Hif1a (Hypoxia-inducible factor 1-alpha) induces transcription of [this gene product] [ExTRI, RegNetwork, TFactS, TFe, TRED, DoRothEA confidence A; PMID 10847587, 15930287, 16533170, 9651380]
- Epas1 (Endothelial PAS domain-containing protein 1) induces transcription of [this gene product] [ExTRI, GEREDB, PAZAR; PMID 12099714, 18508787, 20061373]
- Ar (Androgen receptor) induces transcription of [this gene product] [ExTRI, HTRIdb; PMID 16376459, 20610535]
- Cebpb (CCAAT/enhancer-binding protein beta) induces transcription of [this gene product] [DoRothEA-A, ENCODE-distal, ExTRI, GEREDB, RegNetwork, SIGNOR, TRED, TRRUST, DoRothEA confidence A; PMID 12630823, 9480831]
- Creb1 (Cyclic AMP-responsive element-binding protein 1) induces transcription of [this gene product] [TFactS; PMID 14973073]
- Dmtf1 (Cyclin-D-binding Myb-like transcription factor 1) induces transcription of [this gene product] [GOA, SIGNOR; PMID 19816943]
- Foxo1 (Forkhead box protein O1) induces transcription of [this gene product] [TFactS; PMID 17254969]
- Gtf3a (Transcription factor IIIA) induces transcription of [this gene product] [TRRUST, DoRothEA confidence D; PMID 12630823]
- Binding partners, no direction known: Edn1 [HPRD, SPIKE; PMID 11410113, 16713569]

Target: Adm
Identifier: P97297
Protein name: Pro-adrenomedullin